Organism: Comamonas terrigena. Proteins placed by automatic annotation (unreviewed entries).

Sub-pathway: glycine from L-serine
Step 1 of 1: glycine hydroxymethyltransferase (EC 2.1.2.1). Genes: glyA (CRM82_17905, A0A2A7UY41)
  (6R)-5,10-methylene-5,6,7,8-tetrahydrofolate + glycine + H2O = (6S)-5,6,7,8-tetrahydrofolate + L-serine [RHEA:15481]

Pathway: glycine biosynthesis (amino-acid biosynthesis) in Comamonas terrigena.
